Urea degradation in Methylovulum psychrotolerans

Class: Nitrogen metabolism. Proteins placed by automatic annotation (unreviewed entries).

Sub-pathway: CO(2) and NH(3) from urea (urease route)
Step 1 of 1: urease (EC 3.5.1.5). Genes: ureB (AADEFJLK_00939, A0A1Z4BWH8), ureA (AADEFJLK_00940, A0A1Z4BWK2), ureC (AADEFJLK_00938, A0A2S5CSZ1)
  urea + 2 H2O + H(+) = hydrogencarbonate + 2 NH4(+) [RHEA:20557]
